ADP-L-glycero-beta-D-manno-heptose biosynthesis in Francisella frigiditurris

Class: Nucleotide-sugar biosynthesis. Proteins placed by automatic annotation (unreviewed entries).

Sub-pathway: ADP-L-glycero-beta-D-manno-heptose from D-glycero-beta-D-manno-heptose 7-phosphate
Step 3 of 4: D-glycero-beta-D-manno-heptose 1-phosphate adenylyltransferase (EC 2.7.7.70); D-glycero-beta-D-manno-heptose-7-phosphate kinase (EC 2.7.1.167). Genes: rfaE1 (KX01_1010, A0A1J0KWJ2)
  D-glycero-beta-D-manno-heptose 1-phosphate + ATP + H(+) = ADP-D-glycero-beta-D-manno-heptose + diphosphate [RHEA:27465]
  D-glycero-beta-D-manno-heptose 7-phosphate + ATP = D-glycero-beta-D-manno-heptose 1,7-bisphosphate + ADP + H(+) [RHEA:27473]
